# Bacterial chemotaxis - Vibrio scophthalmi
KEGG pathway vsc02030
Organism: Vibrio scophthalmi (Prokaryotes > Bacteria > other Gammaproteobacteria > Vibrio)
The steps and any description are KEGG's general ones. This genome's genes are matched to them by orthology.
Class: Cellular Processes > Cell motility

Interactions and regulation (reference wiring, genes placed by orthology):
  Key: -> activation, -| inhibition, => induced expression, =| repressed expression, --- binding, -+- dissociation, ..> indirect effect, -/- lost interaction, ... state change.
  cheA -> VSVS12_01595 [cheY]/VSVS12_02253 [cheY]; cheB; VSVS12_00971 [cheV]/VSVS12_01260 [cheV]/VSVS12_03599 [cheV] (phosphorylation)
  cheB -> VSVS12_00087 [mcp] group (VSVS12_00087 [mcp], VSVS12_00328 [mcp], VSVS12_00560 [mcp], VSVS12_01024 [mcp], VSVS12_01349 [mcp], VSVS12_01520 [mcp], VSVS12_01634 [mcp], VSVS12_01644 [mcp], VSVS12_01713 [mcp], VSVS12_01731 [mcp], VSVS12_01816 [mcp], VSVS12_01905 [mcp], VSVS12_02037 [mcp], VSVS12_02432 [mcp], VSVS12_02491 [mcp], VSVS12_02630 [mcp], VSVS12_02693 [mcp], VSVS12_03176 [mcp], VSVS12_03313 [mcp], VSVS12_03318 [mcp], VSVS12_03531 [mcp], VSVS12_03665 [mcp], VSVS12_03725 [mcp], VSVS12_03762 [mcp], VSVS12_03861 [mcp], VSVS12_04295 [mcp]); VSVS12_03616 [aer]/VSVS12_03916 [aer] (demethylation, inhibition)
  VSVS12_03616 [aer]/VSVS12_03916 [aer] -> the complex of VSVS12_02247 [cheW]/VSVS12_02248 [cheW] + cheA
  VSVS12_00087 [mcp] group -> the complex of VSVS12_02247 [cheW]/VSVS12_02248 [cheW] + cheA
  VSVS12_01595 [cheY]/VSVS12_02253 [cheY] ..> the complex of VSVS12_02296 [fliN] + VSVS12_02297 [fliM] + VSVS12_02303 [fliG]
  the complex of VSVS12_02296 [fliN] + VSVS12_02297 [fliM] + VSVS12_02303 [fliG] ..> the complex of VSVS12_02349 [motA] + VSVS12_02348 [motB]
  cheR -> VSVS12_00087 [mcp] group; VSVS12_03616 [aer]/VSVS12_03916 [aer] (methylation, inhibition)
  VSVS12_02252 [cheZ] -| VSVS12_01595 [cheY]/VSVS12_02253 [cheY] (dephosphorylation)
  VSVS12_00510 [cheX] -| VSVS12_01595 [cheY]/VSVS12_02253 [cheY] (dephosphorylation)
  VSVS12_02296 [fliN] -| VSVS12_01595 [cheY]/VSVS12_02253 [cheY] (dephosphorylation)
  Maltose -> VSVS12_03722 [malE]

Genes:
  VSVS12_00087: Methyl-accepting chemotaxis protein PctC [K03406]
  VSVS12_00328: Sensor histidine kinase MctS [K03406]
  VSVS12_00560: Heme-based aerotactic transducer HemAT [K03406]
  VSVS12_01024: Methyl-accepting chemotaxis protein PctA [K03406]
  VSVS12_01349: Toxin coregulated pilus biosynthesis protein [K03406]
  VSVS12_01520: Methyl-accepting chemotaxis protein II [K03406]
  VSVS12_01634: Methyl-accepting chemotaxis protein PctC [K03406]
  VSVS12_01644: Halobacterial transducer protein [K03406]
  VSVS12_01713: Putative methyl-accepting chemotaxis protein YoaH [K03406]
  VSVS12_01731: Methyl-accepting chemotaxis protein HlyB [K03406]
  VSVS12_01816: Methyl-accepting chemotaxis protein PctA [K03406]
  VSVS12_01905: Putative methyl-accepting chemotaxis protein [K03406]
  VSVS12_02037: Methyl-accepting chemotaxis protein [K03406]
  VSVS12_02432: Flagellar attachment zone protein [K03406]
  VSVS12_02491: Transducer protein BasT [K03406]
  VSVS12_02630: Methyl-accepting chemotaxis serine transducer [K03406]
  VSVS12_02693: Methyl-accepting chemotaxis protein NahY [K03406]
  VSVS12_03176: Methyl-accepting chemotaxis protein [K03406]
  VSVS12_03313: Putative methyl-accepting chemotaxis protein YoaH [K03406]
  VSVS12_03318: Methyl-accepting chemotaxis protein PctA [K03406]
  VSVS12_03531: Methyl-accepting chemotaxis protein PctA [K03406]
  VSVS12_03665: Putative methyl-accepting chemotaxis protein YoaH [K03406]
  VSVS12_03725: Methyl-accepting chemotaxis protein NahY [K03406]
  VSVS12_03762: Methyl-accepting chemotaxis protein [K03406]
  VSVS12_03861: Methyl-accepting chemotaxis protein PctC [K03406]
  VSVS12_04295: Methyl-accepting chemotaxis protein McpC [K03406]
  VSVS12_03616: Aerotaxis receptor [K03776]
  VSVS12_03916: Aerotaxis receptor [K03776]
  VSVS12_03722: Maltose-binding periplasmic protein [K10108]
  cheA (VSVS12_02251): Histidine kinase [K03407; EC 2.7.13.3]
  VSVS12_02247: Chemotaxis protein CheW [K03408]
  VSVS12_02248: Translation initiation factor IF-2 [K03408]
  VSVS12_01595: hypothetical protein [K03413]
  VSVS12_02253: Chemotaxis protein [K03413]
  VSVS12_02252: Protein phosphatase CheZ [K03414]
  VSVS12_00510: hypothetical protein [K03409]
  cheB (VSVS12_02250): Protein-glutamate methylesterase [K03412; EC 3.1.1.61, 3.5.1.44]
  VSVS12_00971: Chemotaxis protein CheV [K03415]
  VSVS12_01260: hypothetical protein [K03415]
  VSVS12_03599: Chemotaxis protein CheV [K03415]
  cheR (VSVS12_00972): Protein-glutamate O-methyltransferase [K00575; EC 2.1.1.80]
  VSVS12_02303: Flagellar motor switch protein FliG [K02410]
  VSVS12_02297: Flagellar motor switch protein FliM [K02416]
  VSVS12_02296: Flagellar motor switch protein FliN [K02417]
  VSVS12_02349: Motility protein [K02556]
  VSVS12_02348: uncharacterized protein [K02557]
